Protein homeostasis > ubiquitin-proteasome system > 26S proteasome > 19S regulatory particle > base subcomplex
Physcomitrium patens, MapMan bin assignment (MapMan store resource 542)

Identifier: 19.2.5.2.1
Parent bin: Protein homeostasis > ubiquitin-proteasome system > 26S proteasome > 19S regulatory particle
Child terms with annotated genes: Protein homeostasis > ubiquitin-proteasome system > 26S proteasome > 19S regulatory particle > base subcomplex > regulatory component RPT1 (2); Protein homeostasis > ubiquitin-proteasome system > 26S proteasome > 19S regulatory particle > base subcomplex > regulatory component RPN13 (1); Protein homeostasis > ubiquitin-proteasome system > 26S proteasome > 19S regulatory particle > base subcomplex > regulatory component RPT2 (3); Protein homeostasis > ubiquitin-proteasome system > 26S proteasome > 19S regulatory particle > base subcomplex > regulatory component RPT3 (4); Protein homeostasis > ubiquitin-proteasome system > 26S proteasome > 19S regulatory particle > base subcomplex > regulatory component RPT4 (3); Protein homeostasis > ubiquitin-proteasome system > 26S proteasome > 19S regulatory particle > base subcomplex > regulatory component RPT5 (2); Protein homeostasis > ubiquitin-proteasome system > 26S proteasome > 19S regulatory particle > base subcomplex > regulatory component RPT6 (2); Protein homeostasis > ubiquitin-proteasome system > 26S proteasome > 19S regulatory particle > base subcomplex > regulatory component RPN1 (2); Protein homeostasis > ubiquitin-proteasome system > 26S proteasome > 19S regulatory particle > base subcomplex > regulatory component RPN2 (4); Protein homeostasis > ubiquitin-proteasome system > 26S proteasome > 19S regulatory particle > base subcomplex > regulatory component RPN10 (1)

Protein homeostasis > ubiquitin-proteasome system > 26S proteasome > 19S regulatory particle > base subcomplex > regulatory component RPT1 (2):
pp3c20_1430v3.1, pp3c23_18300v3.1

Protein homeostasis > ubiquitin-proteasome system > 26S proteasome > 19S regulatory particle > base subcomplex > regulatory component RPN13 (1):
pp3c21_370v3.1

Protein homeostasis > ubiquitin-proteasome system > 26S proteasome > 19S regulatory particle > base subcomplex > regulatory component RPT2 (3):
- pp3c16_23220v3.1
- pp3c19_3770v3.1
- pp3c22_7710v3.1

Protein homeostasis > ubiquitin-proteasome system > 26S proteasome > 19S regulatory particle > base subcomplex > regulatory component RPT3 (4):
- pp3c14_8440v3.1
- pp3c1_38560v3.1
- pp3c14_12590v3.1
- pp3c2_1850v3.1

Protein homeostasis > ubiquitin-proteasome system > 26S proteasome > 19S regulatory particle > base subcomplex > regulatory component RPT4 (3):
- pp3c4_15180v3.1
- pp3c12_8530v3.1
- pp3c3_23650v3.1

Protein homeostasis > ubiquitin-proteasome system > 26S proteasome > 19S regulatory particle > base subcomplex > regulatory component RPT5 (2):
- pp3c25_4190v3.1
- pp3c5_21920v3.1

Protein homeostasis > ubiquitin-proteasome system > 26S proteasome > 19S regulatory particle > base subcomplex > regulatory component RPT6 (2):
pp3c1_21950v3.1, pp3c10_2600v3.1

Protein homeostasis > ubiquitin-proteasome system > 26S proteasome > 19S regulatory particle > base subcomplex > regulatory component RPN1 (2):
- pp3c18_12670v3.1
- pp3c19_20260v3.1

Protein homeostasis > ubiquitin-proteasome system > 26S proteasome > 19S regulatory particle > base subcomplex > regulatory component RPN2 (4):
- pp3c24_19120v3.1
- pp3c20_16700v3.1
- pp3c24_17290v3.1
- pp3c8_15860v3.1

Protein homeostasis > ubiquitin-proteasome system > 26S proteasome > 19S regulatory particle > base subcomplex > regulatory component RPN10 (1):
pp3c6_20680v3.1
